# Carbon fixation in photosynthetic organisms - Spiroplasma sp. NBRC 100390
KEGG pathway sprn00710
Organism: Spiroplasma sp. NBRC 100390 (Prokaryotes > Bacteria > Mycoplasmatota > Spiroplasma)
Derived from the reference map by orthology, which does not show that the pathway is active here.
Class: Metabolism > Energy metabolism

Reductive pentose phosphate cycle (Calvin cycle) (module M00165, partly present)
1. CO2 + D-Ribulose 1,5-bisphosphate => 3-Phospho-D-glycerate. Reaction R00024. No gene is listed for this step.
2. 3-Phospho-D-glycerate => 3-Phospho-D-glyceroyl phosphate. ATP + 3-Phospho-D-glycerate <=> ADP + 3-Phospho-D-glyceroyl phosphate (R01512, EC 2.7.2.3). Catalysed by phosphoglycerate kinase: pgk (S100390_v1c01240).
3. 3-Phospho-D-glyceroyl phosphate => D-Glyceraldehyde 3-phosphate. D-Glyceraldehyde 3-phosphate + Orthophosphate + NAD+ <=> 3-Phospho-D-glyceroyl phosphate + NADH + H+ (R01061, EC 1.2.1.12). Catalysed by glyceraldehyde 3-phosphate dehydrogenase (phosphorylating): gap (S100390_v1c01480).
4. D-Glyceraldehyde 3-phosphate <=> Glycerone phosphate (R01015, EC 5.3.1.1). Catalysed by triosephosphate isomerase (TIM): tpiA (S100390_v1c01330).
5. D-Glyceraldehyde 3-phosphate + Glycerone phosphate => D-Fructose 1,6-bisphosphate. D-Fructose 1,6-bisphosphate <=> Glycerone phosphate + D-Glyceraldehyde 3-phosphate (R01068, EC 4.1.2.13). Catalysed by fructose-bisphosphate aldolase, class II: fbaA (S100390_v1c10240).
6. D-Fructose 1,6-bisphosphate => D-Fructose 6-phosphate. D-Fructose 1,6-bisphosphate + H2O <=> D-Fructose 6-phosphate + Orthophosphate (R00762, EC 3.1.3.11). Catalysed by fructose-1,6-bisphosphatase II: glpX (S100390_v1c09180).
7. D-Fructose 6-phosphate + D-Glyceraldehyde 3-phosphate <=> D-Erythrose 4-phosphate + D-Xylulose 5-phosphate (R01067, EC 2.2.1.1). Catalysed by transketolase: tkt (S100390_v1c04460), tkt (S100390_v1c05710).
8. D-Erythrose 4-phosphate + Glycerone phosphate => Sedoheptulose 1,7-bisphosphate. Sedoheptulose 1,7-bisphosphate <=> Glycerone phosphate + D-Erythrose 4-phosphate (R01829, EC 4.1.2.13). Catalysed by fructose-bisphosphate aldolase, class II: fbaA.
9. From the product of step 7: D-Erythrose 4-phosphate + D-Fructose 6-phosphate => Sedoheptulose 7-phosphate + D-Glyceraldehyde 3-phosphate. Reaction R08575. No gene is listed for this step.
10. From the product of step 8: Sedoheptulose 1,7-bisphosphate => Sedoheptulose 7-phosphate. Reaction R01845. No gene is listed for this step.
11. Sedoheptulose 7-phosphate + D-Glyceraldehyde 3-phosphate <=> D-Ribose 5-phosphate + D-Xylulose 5-phosphate (R01641, EC 2.2.1.1). Catalysed by transketolase: tkt.
12. D-Ribose 5-phosphate <=> D-Ribulose 5-phosphate (R01056, EC 5.3.1.6). Catalysed by ribose 5-phosphate isomerase B: rpiB (S100390_v1c01120).
13. From the product of step 11: D-Xylulose 5-phosphate => D-Ribulose 5-phosphate. D-Ribulose 5-phosphate <=> D-Xylulose 5-phosphate (R01529, EC 5.1.3.1). Catalysed by ribulose-phosphate 3-epimerase: rpe (S100390_v1c08540), rpe (S100390_v1c04930).
14. D-Ribulose 5-phosphate => D-Ribulose 1,5-bisphosphate. Reaction R01523. No gene is listed for this step.
